EMBL GEMs Acinetobacter beijerinckii CIP 110307: Oxidative Phosphorylation
Organism: Acinetobacter beijerinckii CIP 110307
28 reactions and 48 genes.
The model file names no subsystems; reactions are grouped by the subsystem or pathway that their identifiers have in BiGG, VMH, KEGG or MetaCyc, so a group may be only a fragment of its pathway.

1. ATP synthase (four protons for one ATP) (periplasm), EC 3.6.3.14
   ADP [cytosol] + Phosphate [cytosol] + 4 H+ [periplasm] → ATP [cytosol] + 3 H+ [cytosol] + H2O [cytosol]
   Genes: atpE and atpA and atpD and atpB and F933_RS09715 and F933_RS09720 and atpG and F933_RS09740

2. Cytochrome oxidase bd (ubiquinol-8: 2 protons)
   2 H+ [cytosol] + 0.5 O2 [cytosol] + Ubiquinol-8 [cytosol] → H2O [cytosol] + Ubiquinone-8 [cytosol] + 2 H+ [extracellular space]
   Genes: F933_RS05275 and cydB

3. Cytochrome oxidase bd (ubiquinol-8: 2 protons) (periplasm)
   2 H+ [cytosol] + 0.5 O2 [cytosol] + Ubiquinol-8 [cytosol] → H2O [cytosol] + Ubiquinone-8 [cytosol] + 2 H+ [periplasm]
   Genes: (F933_RS14580 and cydB) or (F933_RS05275 and cydB)

4. Cytochrome oxidase bo3 (ubiquinol-8: 2.5 protons)
   2.5 H+ [cytosol] + 0.5 O2 [cytosol] + Ubiquinol-8 [cytosol] → H2O [cytosol] + Ubiquinone-8 [cytosol] + 2.5 H+ [extracellular space]
   Genes: F933_RS14280 and cyoB and cyoC and cyoA

5. Cytochrome oxidase bo3 (ubiquinol-8: 4 protons) (periplasm)
   4 H+ [cytosol] + 0.5 O2 [cytosol] + Ubiquinol-8 [cytosol] → H2O [cytosol] + Ubiquinone-8 [cytosol] + 4 H+ [periplasm]
   Genes: F933_RS14280 and cyoB and cyoC and cyoA

6. Glucose dehydrogenase (ubiquinone-8 as acceptor)
   Ubiquinone-8 [cytosol] + D-Glucose [extracellular space] + H2O [extracellular space] → Ubiquinol-8 [cytosol] + D-Gluconate [extracellular space] + H+ [extracellular space]
   Genes: F933_RS12285

7. Glucose dehydrogenase (ubiquinone-8 as acceptor) (periplasm)
   Ubiquinone-8 [cytosol] + D-Glucose [periplasm] + H2O [periplasm] → Ubiquinol-8 [cytosol] + D-Gluconate [periplasm] + H+ [periplasm]
   Genes: F933_RS08595 or F933_RS12285

8. NADH dehydrogenase (ubiquinone-8 & 3 protons) (periplasm), EC 1.6.5.3
   4 H+ [cytosol] + NADH [cytosol] + Ubiquinone-8 [cytosol] → NAD+ [cytosol] + Ubiquinol-8 [cytosol] + 3 H+ [periplasm]
   Genes: F933_RS01345 and nuoC and nuoK and nuoN and nuoI and nuoF and ndhC and nuoM and nuoL and WP_005057677.1 and nuoH and nuoG and nuoE

9. NADH dehydrogenase (ubiquinone-8 )
   H+ + NADH + Ubiquinone-8 → NAD+ + Ubiquinol-8  (cytosol)
   Genes: F933_RS15815

10. NADPH Quinone Reductase (Ubiquinone-8)
   H+ + NADPH + Ubiquinone-8 → NADP+ + Ubiquinol-8  (cytosol)
   Genes: F933_RS07185 or F933_RS11365

11. NAD transhydrogenase, EC 1.6.1.3
   NAD+ + NADPH → NADH + NADP+  (cytosol)
   Genes: sthA or (F933_RS05845 and F933_RS05855)

12. Quinol monooxygenase (Ubiquinol-8)
   2 O2 + Ubiquinol-8 → 2 H+ + 2 Superoxide anion + Ubiquinone-8  (cytosol)
   Genes: F933_RS07190

13. QRr
   H+ + NADPH + Ubiquinone → NADP+ + Ubiquinol  (cytosol)
   Genes: F933_RS05010

14. Succinate dehydrogenase (irreversible)
   Ubiquinone-8 + Succinate → Fumarate + Ubiquinol-8  (cytosol)
   Genes: F933_RS13080 and sdhA and sdhD and sdhC

15. NAD(P) transhydrogenase, EC 1.6.1.1
   NADH [cytosol] + NADP+ [cytosol] + 2 H+ [extracellular space] → 2 H+ [cytosol] + NAD+ [cytosol] + NADPH [cytosol]
   Genes: F933_RS05845 and F933_RS05855

16. NAD(P) transhydrogenase (periplasm), EC 1.6.1.1
   NADH [cytosol] + NADP+ [cytosol] + 2 H+ [periplasm] → 2 H+ [cytosol] + NAD+ [cytosol] + NADPH [cytosol]
   Genes: F933_RS05845 and F933_RS05855

17. Thioredoxin reductase (NADPH), EC 1.8.1.9
   H+ + NADPH + Oxidized thioredoxin → NADP+ + Reduced thioredoxin  (cytosol)
   Genes: trxB or ahpF or F933_RS03985 or trxC or ahpF or trxB or (trxA and trxB) or (trxA and trxB) or (trxB and trxC)

18. Cytochrome oxidase bd (menaquinol-8: 2 protons) (periplasm)
   2 H+ [cytosol] + Menaquinol 8 [cytosol] + 0.5 O2 [cytosol] → H2O [cytosol] + Menaquinone 8 [cytosol] + 2 H+ [periplasm]
   Genes: F933_RS05275 and cydB

19. NADH dehydrogenase (menaquinone-8 & 0 protons)
   H+ + Menaquinone 8 + NADH → Menaquinol 8 + NAD+  (cytosol)
   Genes: wrbA or F933_RS15815

20. Dimethyl sulfoxide reductase (Menaquinol 8) (periplasm)
   Menaquinol 8 [cytosol] + Dimethyl sulfoxide [periplasm] → Menaquinone 8 [cytosol] + Dimethyl sulfide [periplasm] + H2O [periplasm]

21. NADH dehydrogenase (menaquinone-8 & 3 protons) (periplasm), EC 1.6.5.3
   4 H+ [cytosol] + Menaquinone 8 [cytosol] + NADH [cytosol] → Menaquinol 8 [cytosol] + NAD+ [cytosol] + 3 H+ [periplasm]
   Genes: F933_RS01345 and nuoC and nuoK and nuoN and nuoI and nuoF and ndhC and nuoM and nuoL and WP_005057677.1 and nuoH and nuoG and nuoE

22. Quinol monooxygenase (menaquinol 8)
   Menaquinol 8 + 2 O2 → 2 H+ + Menaquinone 8 + 2 Superoxide anion  (cytosol)
   Genes: F933_RS07190

23. NADPH Quinone Reductase (Menaquinone-8)
   H+ + Menaquinone 8 + NADPH → Menaquinol 8 + NADP+  (cytosol)
   Genes: wrbA or F933_RS07185

24. NADH dehydrogenase (demethylmenaquinone-8 & 3 protons) (periplasm), EC 1.6.5.3
   2-Demethylmenaquinone 8 [cytosol] + 4 H+ [cytosol] + NADH [cytosol] → 2-Demethylmenaquinol 8 [cytosol] + NAD+ [cytosol] + 3 H+ [periplasm]
   Genes: F933_RS01345 and nuoC and nuoK and nuoN and nuoI and nuoF and ndhC and nuoM and nuoL and WP_005057677.1 and nuoH and nuoG and nuoE

25. Tetrathionate Dehydrogenase Demethylmenaquinol 8 periplasm
   2-Demethylmenaquinol 8 [cytosol] + Tetrathionate [periplasm] → 2-Demethylmenaquinone 8 [cytosol] + 2 H+ [periplasm] + 2 Thiosulfate [periplasm]

26. NADH dehydrogenase (demethylmenaquinone-8 & 0 protons)
   2-Demethylmenaquinone 8 + H+ + NADH → 2-Demethylmenaquinol 8 + NAD+  (cytosol)
   Genes: F933_RS15815

27. Trimethylamine N-oxide reductase (demethylmenaquinol 8) (periplasm)
   2-Demethylmenaquinol 8 [cytosol] + H+ [periplasm] + Trimethylamine N-oxide [periplasm] → 2-Demethylmenaquinone 8 [cytosol] + H2O [periplasm] + Trimethylamine [periplasm]

28. NADPH Quinone Reductase (2-Demethylmenaquinone-8)
   2-Demethylmenaquinone 8 + H+ + NADPH → 2-Demethylmenaquinol 8 + NADP+  (cytosol)
   Genes: F933_RS07185